L-cysteine biosynthesis in Sedimenticola thiotaurini

Class: Amino-acid biosynthesis. Proteins placed by automatic annotation (unreviewed entries).

Sub-pathway: L-cysteine from L-serine
Step 2 of 2: cysteine synthase (EC 2.5.1.47). Genes: AAY24_03945 (A0A0F7JXX6), AAY24_13655 (A0A0F7K220)
  O-acetyl-L-serine + hydrogen sulfide = L-cysteine + acetate [RHEA:14829]
